Organism: Powellomyces hirtus. Proteins placed by automatic annotation (unreviewed entries).

Other members. Genes: PhCBS80983_g05242 (A0A507DW49)

Pathway: tetrahydrobiopterin biosynthesis (cofactor biosynthesis) in Powellomyces hirtus.
